Threonine biosynthesis in Frederiksenia canicola HPA 21

Genome GCF_011455495.1 (Gammaproteobacteria); 2 of 3 orthologous groups present.

- ThrB, Homoserine kinase (COG0083; EC 2.7.1.39): A4G17_RS05680 (WP_123956582.1, 315 aa)
  L-homoserine + ATP = O-phospho-L-homoserine + ADP + H(+)
- ThrC, Threonine synthase (COG0498; EC 4.2.3.1): A4G17_RS03875 (WP_123957420.1, 425 aa)
  O-phospho-L-homoserine + H2O = L-threonine + phosphate
Not found in this genome: SrkA (COG2334)
